Organism: Thermomonospora cellulosilytica. Proteins placed by automatic annotation (unreviewed entries).

Sub-pathway: (R)-pantoate from 3-methyl-2-oxobutanoate
Step 1 of 2: 3-methyl-2-oxobutanoate hydroxymethyltransferase (EC 2.1.2.11). Genes: panB (HNR21_005617, A0A7W3RBY2)
  (6R)-5,10-methylene-5,6,7,8-tetrahydrofolate + 3-methyl-2-oxobutanoate + H2O = 2-dehydropantoate + (6S)-5,6,7,8-tetrahydrofolate [RHEA:11824]

Sub-pathway: beta-alanine from L-aspartate
Step 1 of 1: aspartate 1-decarboxylase (EC 4.1.1.11). Genes: panD (HNR21_000372, A0A7W3MT93), panD (HNR21_001491, A0A7W3R7K1)
  L-aspartate + H(+) = beta-alanine + CO2 [RHEA:19497]

Sub-pathway: (R)-pantothenate from (R)-pantoate and beta-alanine
Step 1 of 1: pantoate--beta-alanine ligase (AMP-forming) (EC 6.3.2.1). Genes: panC (HNR21_000373, A0A7W3MT92)
  (R)-pantoate + beta-alanine + ATP = (R)-pantothenate + AMP + diphosphate + H(+) [RHEA:10912]

Pathway: (R)-pantothenate biosynthesis (cofactor biosynthesis) in Thermomonospora cellulosilytica.
